Pathway: Cell cycle - yeast - Podospora pseudopauciseta
KEGG pathway ppsp04111
Organism: Podospora pseudopauciseta (Eukaryotes > Fungi > Ascomycetes > Sordariomycetes)
The steps and any description are KEGG's general ones. This genome's genes are matched to them by orthology.
Only part of this genome's gene assignments is listed here.
Class: Cellular Processes > Cell growth and death

Interactions and regulation (reference wiring, genes placed by orthology)
MAD1 dissociates from the complex of MAD2 + slp1.
The complex of MAD2 + slp1 activates the complex of MAD2 + slp1 + BUB3.
The complex of MAD2 + slp1 + BUB3 inhibits the complex of APC1 group (APC1, CDC27, apc5, cut9, cut23, APC11) + slp1.
The complex of APC1 group + slp1 inhibits CDH1 by ubiquitination.
rad1_2 binds rad17.
The complex of SCON3/CDC53/HRT1 + QC763_710000 [CDC4] inhibits CDC6 by ubiquitination.
CDC6 binds ORC1 group (ORC1, ORC2, ORC3, ORC4, QC763_605540 [ORC5]).
ORC1 group binds MCM5 group (MCM5, MCM7, CDC54, MCM2, MCM3, MCM6).
The complex of BUB1 + BUB3 activates slp1 by phosphorylation.
BUB3 activates the complex of MAD2 + slp1 + BUB3.
DUN1 inhibits SSN6.
CDC28 acts indirectly on the complex of PHO85 + PCL1.
CDC28 activates CDC6 by phosphorylation.
MIH1 activates CDC28 by dephosphorylation.
CKS1 binds CDC28.
ESP1 inhibits the complex of SMC3 + SMC1 + MCD1 + IRR1.
CDC45 binds MCM5 group.
The complex of DBF4 + CDC7 activates MCM5 group by phosphorylation.
The complex of SCON3/CDC53/HRT1 + SCON2 inhibits SWE1 by ubiquitination.
SWE1 inhibits the complex of CDC28 + CLB2 by phosphorylation.
The complex of APC1 group + CDH1 inhibits CLB2 by ubiquitination.
The complex of DBF2 + MOB1 activates CDC14 by phosphorylation.
CDC14 activates CDH1 by dephosphorylation.

Genes
BUB1 (QC763_110520): checkpoint serine/threonine-protein kinase [K02178; EC 2.7.11.1]
cdc16 (QC763_102950): cell cycle arrest protein BUB2 [K02179]
BUB3 (QC763_601760): cell cycle arrest protein BUB3 [K02180]
MCM5 (QC763_0042470): DNA replication licensing factor MCM5 [K02209; EC 5.6.2.3]
MCM7 (QC763_106730): DNA replication licensing factor MCM7 [K02210; EC 5.6.2.3]
CDC54 (QC763_108690): DNA replication licensing factor MCM4 [K02212; EC 5.6.2.3]
CDC6 (QC763_107650): cell division control protein 6 [K02213]
CDC7 (QC763_506540): cell division control protein 7 [K02214; EC 2.7.11.1]
chk1 (QC763_103950): serine/threonine-protein kinase CHEK1 [K02216; EC 2.7.11.1]
CKS1 (QC763_102380): cyclin-dependent kinase regulatory subunit CKS1 [K02219]
DAM1 (QC763_508260): DASH complex subunit DAM1 [K02307]
DBF4 (QC763_407490): regulatory subunit for Cdc7p protein kinase [K02309]
ESP1 (QC763_710410): separase [K02365; EC 3.4.22.49]
MAD2 (QC763_400170): mitotic spindle assembly checkpoint protein MAD2 [K02537]
MCM2 (QC763_0044050): DNA replication licensing factor MCM2 [K02540; EC 5.6.2.3]
MCM3 (QC763_601280): DNA replication licensing factor MCM3 [K02541; EC 5.6.2.3]
MCM6 (QC763_124060): DNA replication licensing factor MCM6 [K02542; EC 5.6.2.3]
MIH1 (QC763_104650): m-phase inducer phosphatase [K02555; EC 3.1.3.48]
ORC1 (QC763_118490): origin recognition complex subunit 1 [K02603]
ORC2 (QC763_208930): origin recognition complex subunit 2 [K02604]
ORC3 (QC763_113235): origin recognition complex subunit 3 [K02605]
ORC4 (QC763_603320): origin recognition complex subunit 4 [K02606]
QC763_605540: hypothetical protein [K02607]
rad1_2 (QC763_103480): cell cycle checkpoint protein [K02830; EC 3.1.11.2]
SCON3 (QC763_707420): S-phase kinase-associated protein 1 [K03094]
SWE1 (QC763_212790): mitosis inhibitor protein kinase SWE1 [K03114; EC 2.7.11.1]
CDC53 (QC763_123890): cullin 1 [K03347]
APC1 (QC763_502080): anaphase-promoting complex subunit 1 [K03348]
CDC27 (QC763_702560): anaphase-promoting complex subunit cdc27 [K03350]
apc5 (QC763_120560): anaphase-promoting complex subunit 5 [K03352]
cut9 (QC763_208625): anaphase-promoting complex subunit Cut9 [K03353]
cut23 (QC763_210630): anaphase-promoting complex subunit 8 [K03355]
APC11 (QC763_505200): anaphase-promoting complex subunit 11 [K03358]
GRR1 (QC763_204630): F-box and leucine-rich repeat protein GRR1 [K03360]
QC763_710000: uncharacterized protein [K03361]
slp1 (QC763_104590): cell division cycle 20, cofactor of APC complex [K03363]
CDH1 (QC763_202780): cell division cycle 20-like protein 1, cofactor of APC complex [K03364]
TPD3 (QC763_706690): protein phosphatase 2A structural subunit [K03456]
HRT1 (QC763_708750): E3 ubiquitin-protein ligase RBX1 [K03868; EC 2.3.2.32]
CDC55 (QC763_114120): protein phosphatase 2A regulatory subunit cdc55 [K04354]
tmk1 (QC763_505680): mitogen-activated protein kinase 1/3 [K04371; EC 2.7.11.24]
PPH1 (QC763_601940): Serine/threonine-protein phosphatase PP2A catalytic subunit [K04382; EC 3.1.3.16]
CDC28 (QC763_406070): cyclin-dependent kinase [K04563; EC 2.7.11.22]
CDC45 (QC763_303430): cell division control protein 45 [K06628]
SMC1 (QC763_202750): structural maintenance of chromosome 1 [K06636]
CDC14 (QC763_102780): cell division control protein 14 [K06639; EC 3.1.3.16, 3.1.3.48]
DUN1 (QC763_107860): serine/threonine-protein kinase CHEK2 [K06641; EC 2.7.11.1]
PHO85 (QC763_707040): negative regulator of the PHO system [K06655; EC 2.7.11.22]
PCL1 (QC763_406080): PHO85 cyclin-1 [K06656]
rad17 (QC763_118620): cell cycle checkpoint protein [K06662]
SSN6 (QC763_307280): general transcriptional corepressor CYC8 [K06665]
SMC3 (QC763_706980): structural maintenance of chromosome 3 (chondroitin sulfate proteoglycan 6) [K06669]
MCD1 (QC763_104290): cohesin complex subunit SCC1 [K06670]
IRR1 (QC763_203220): cohesin complex subunit SA-1/2 [K06671]
SCC2 (QC763_304700): cohesin loading factor subunit SCC2 [K06672]
SMC2 (QC763_603580): structural maintenance of chromosome 2 [K06674]
SMC4 (QC763_508760): structural maintenance of chromosome 4 [K06675]
cnd1 (QC763_506550): condensin complex subunit 1 [K06677]
YCG1 (QC763_710580): condensin complex subunit 3 [K06678]
MAD1 (QC763_600370): mitotic spindle assembly checkpoint protein MAD1 [K06679]
DBF2 (QC763_119190): cell cycle protein kinase DBF2 [K06684; EC 2.7.11.-]
MOB1 (QC763_308080): MOB kinase activator 1 [K06685]
SCON2 (QC763_703910): F-box and WD-40 domain protein MET30 [K10259]
MCM1 (QC763_119280): pheromone receptor transcription factor [K12412]
POM1 (QC763_200630): dual specificity tyrosine-phosphorylation-regulated kinase 2/3/4 [K18669; EC 2.7.12.1]
CLB2 (QC763_113910): G2/mitotic-specific cyclin 2 [K23469]
